# RNA biosynthesis > transcriptional regulation > MYB  transcription factor superfamily > transcription factor (MYB)

Organism: Vaccinium macrocarpon
Source: MapMan bin assignment (PLAZA 5.0)

Genes assigned to this bin (103):
- vmacro00311
- vmacro00541
- vmacro00885
- vmacro00976
- vmacro01275
- vmacro01276
- vmacro01663
- vmacro02272
- vmacro02379
- vmacro02661
- vmacro02981
- vmacro03114
- vmacro03267
- vmacro03565
- vmacro03788
- vmacro03802
- vmacro04087
- vmacro04158
- vmacro04232
- vmacro04285
- vmacro05375
- vmacro05616
- vmacro05680
- vmacro05687
- vmacro05695
- vmacro05841
- vmacro05845
- vmacro05912
- vmacro05913
- vmacro05916
- vmacro06149
- vmacro06527
- vmacro06684
- vmacro07299
- vmacro07635
- vmacro07698
- vmacro07973
- vmacro08486
- vmacro08652
- vmacro09299
- vmacro09300
- vmacro09604
- vmacro10078
- vmacro10570
- vmacro10639
- vmacro10829
- vmacro11076
- vmacro11403
- vmacro11706
- vmacro12255
- vmacro12475
- vmacro12604
- vmacro12663
- vmacro12963
- vmacro13105
- vmacro13300
- vmacro13302
- vmacro13323
- vmacro13969
- vmacro14052
- vmacro14140
- vmacro14400
- vmacro14401
- vmacro14402
- vmacro14504
- vmacro14586
- vmacro15030
- vmacro15031
- vmacro15033
- vmacro15122
- vmacro15165
- vmacro16338
- vmacro16547
- vmacro16608
- vmacro16638
- vmacro17183
- vmacro17184
- vmacro17358
- vmacro17543
- vmacro17710
- vmacro18004
- vmacro18051
- vmacro18182
- vmacro18259
- vmacro18530
- vmacro18774
- vmacro18775
- vmacro19316
- vmacro19333
- vmacro19380
- vmacro19395
- vmacro19797
- vmacro20158
- vmacro20160
- vmacro20209
- vmacro20952
- vmacro21186
- vmacro21267
- vmacro21403
- vmacro21483
- vmacro22039
- vmacro22040
- vmacro22453

Identifier: 15.5.2.1
Parent bin: RNA biosynthesis > transcriptional regulation > MYB  transcription factor superfamily
